# Carbohydrate metabolism > starch metabolism > biosynthesis > ISA1-ISA2 isoamylase-type starch debranching complex > component ISA1

Organism: Phyllostachys edulis
Source: MapMan bin assignment (PLAZA 5.0)

Genes assigned to this bin (1):
- PH02Gene07067

Identifier: 3.2.2.6.1
Parent bin: Carbohydrate metabolism > starch metabolism > biosynthesis > ISA1-ISA2 isoamylase-type starch debranching complex
